Pathway: ABC transporters - Qipengyuania algicola
KEGG pathway qid02010
Organism: Qipengyuania algicola (Prokaryotes > Bacteria > Alphaproteobacteria > Qipengyuania)
Projected from a reference pathway through KEGG orthologs, so not all of it need apply to this organism.
Only part of this genome's gene assignments is listed here.
Class: Environmental Information Processing > Membrane transport

The ATP-binding cassette (ABC) transporters form one of the largest known protein families, and are widespread in bacteria, archaea, and eukaryotes. They couple ATP hydrolysis to active transport of a wide variety of substrates such as ions, sugars, lipids, sterols, peptides, proteins, and drugs. The structure of a prokaryotic ABC transporter usually consists of three components; typically two integral membrane proteins each having six transmembrane segments, two peripheral proteins that bind and hydrolyze ATP, and a periplasmic (or lipoprotein) substrate-binding protein. Many of the genes for the three components form operons as in fact observed in many bacterial and archaeal genomes. On the other hand, in a typical eukaryotic ABC transporter, the membrane spanning protein and the ATP-binding protein are fused, forming a multi-domain protein with the membrane-spanning domain (MSD) and the nucleotide-binding domain (NBD).

## Interactions and regulation (reference wiring, genes placed by orthology)
- Key: -> activation, -| inhibition, => induced expression, =| repressed expression, --- binding, -+- dissociation, ..> indirect effect, -/- lost interaction, ... state change.
- Lipopolysaccharide is linked to lptB (relation type not given)

## Genes
- lptB (ACFCW2_06465): lipopolysaccharide export system ATP-binding protein [K06861; EC 7.5.2.5]
- ftsE (ACFCW2_03645): cell division transport system ATP-binding protein [K09812]
